Organism: Sunxiuqinia elliptica. Proteins placed by automatic annotation (unreviewed entries).

Sub-pathway: L-tryptophan from chorismate
Step 2 of 5: anthranilate phosphoribosyltransferase (EC 2.4.2.18). Genes: trpD (SAMN05216283_101763, A0A1I2CL96)
  N-(5-phospho-beta-D-ribosyl)anthranilate + diphosphate = 5-phospho-alpha-D-ribose 1-diphosphate + anthranilate [RHEA:11768]
Step 3 of 5: phosphoribosylanthranilate isomerase (EC 5.3.1.24). Genes: trpF (SAMN05216283_101765, A0A1I2CKR6)
  N-(5-phospho-beta-D-ribosyl)anthranilate = 1-(2-carboxyphenylamino)-1-deoxy-D-ribulose 5-phosphate [RHEA:21540]
Step 4 of 5: indole-3-glycerol-phosphate synthase (EC 4.1.1.48). Genes: trpC (SAMN05216283_101764, A0A1I2CL27)
  1-(2-carboxyphenylamino)-1-deoxy-D-ribulose 5-phosphate + H(+) = (1S,2R)-1-C-(indol-3-yl)glycerol 3-phosphate + CO2 + H2O [RHEA:23476]
Step 5 of 5: tryptophan synthase (EC 4.2.1.20). Genes: trpB (SAMN05216283_101496, A0A1I2BRR0), trpB (SAMN05216283_101766, A0A1I2CL44), trpA (SAMN05216283_101767, A0A1I2CL94)
  (1S,2R)-1-C-(indol-3-yl)glycerol 3-phosphate + L-serine = D-glyceraldehyde 3-phosphate + L-tryptophan + H2O [RHEA:10532]

Pathway: L-tryptophan biosynthesis (amino-acid biosynthesis) in Sunxiuqinia elliptica.
